Pathway: Streptomycin biosynthesis - Halomonas huangheensis
KEGG pathway hhu00521
Organism: Halomonas huangheensis (Prokaryotes > Bacteria > other Gammaproteobacteria > Halomonas)
The steps and any description are KEGG's general ones. This genome's genes are matched to them by orthology.
Class: Metabolism > Biosynthesis of other secondary metabolites

[dTDP-L-Rha biosynthesis, Glc-1P => dTDP-L-Rha (module M00793, complete in this genome)]
1) D-Glucose 1-phosphate => dTDP-glucose. dTTP + D-Glucose 1-phosphate <=> Diphosphate + dTDP-glucose (R02328, EC 2.7.7.24). Catalysed by glucose-1-phosphate thymidylyltransferase: AR456_16595.
2) dTDP-glucose => dTDP-4-oxo-6-deoxy-D-glucose. dTDP-glucose <=> dTDP-4-oxo-6-deoxy-D-glucose + H2O (R06513, EC 4.2.1.46). Catalysed by dTDP-glucose 4,6-dehydratase: AR456_16585.
3) dTDP-4-oxo-6-deoxy-D-glucose <=> dTDP-4-dehydro-beta-L-rhamnose (R06514, EC 5.1.3.13). Catalysed by dTDP-4-dehydrorhamnose 3,5-epimerase: AR456_16610.
4) dTDP-4-dehydro-beta-L-rhamnose => dTDP-L-rhamnose. dTDP-L-rhamnose + NADP+ <=> dTDP-4-dehydro-beta-L-rhamnose + NADPH + H+ (R02777, EC 1.1.1.133). Catalysed by dTDP-4-dehydrorhamnose reductase: AR456_01910, AR456_16590.

[Further reactions]
  D-Glucose 1-phosphate <=> D-Glucose 6-phosphate (R08639, EC 5.4.2.2). Catalysed by phosphoglucomutase: AR456_16605; phosphomannomutase / phosphoglucomutase: AR456_02620.
  1D-myo-Inositol 3-phosphate => myo-Inositol. 1D-myo-Inositol 3-phosphate + H2O <=> myo-Inositol + Orthophosphate (R01187, EC 3.1.3.25). Catalysed by myo-inositol-1(or 4)-monophosphatase: AR456_16300, AR456_10480.
  myo-Inositol => 2,4,6/3,5-Pentahydroxycyclohexanone. myo-Inositol + NAD+ <=> 2,4,6/3,5-Pentahydroxycyclohexanone + NADH + H+ (R01183, EC 1.1.1.18). Catalysed by myo-inositol 2-dehydrogenase / D-chiro-inositol 1-dehydrogenase: AR456_06340.
  D-Glucose => D-Glucose 6-phosphate. ATP + D-Glucose <=> ADP + D-Glucose 6-phosphate (R00299, EC 2.7.1.2). Catalysed by glucokinase: AR456_04490.

[Modules complete in this genome]
  dTDP-L-Rha biosynthesis, Glc-1P => dTDP-L-Rha (M00793)
